Glyoxylate and dicarboxylate metabolism - Corynebacterium kefirresidentii
KEGG pathway ckf00630
Organism: Corynebacterium kefirresidentii (Prokaryotes > Bacteria > Actinomycetota > Corynebacterium)
The steps and any description are KEGG's general ones. This genome's genes are matched to them by orthology.
Class: Metabolism > Carbohydrate metabolism

[Glyoxylate cycle (module M00012, partly present)]
(1) Acetyl-CoA + Oxaloacetate <=> Citrate. Citrate + CoA <=> Acetyl-CoA + H2O + Oxaloacetate (R00351, EC 2.3.3.1, 2.3.3.5). Catalysed by citrate synthase: I6I12_09205; 2-methylcitrate synthase: I6I12_10220.
(2) Citrate <=> cis-Aconitate. Citrate <=> cis-Aconitate + H2O (R01325, EC 4.2.1.3). Catalysed by aconitate hydratase: I6I12_06585.
(3) cis-Aconitate <=> Isocitrate. Isocitrate <=> cis-Aconitate + H2O (R01900, EC 4.2.1.3). Catalysed by aconitate hydratase: I6I12_06585.
(4) Isocitrate => Glyoxylate. Reaction R00479. No gene is listed for this step.
(5) Acetyl-CoA + Glyoxylate => (S)-Malate. Reaction R00472 or R00473 then R10612. No gene is listed for this step.
(6) (S)-Malate <=> Oxaloacetate. (S)-Malate + NAD+ <=> Oxaloacetate + NADH + H+ (R00342, EC 1.1.1.37). Catalysed by malate dehydrogenase: I6I12_03580.

[Further reactions]
  Acetyl-CoA => Acetoacetyl-CoA. 2 Acetyl-CoA <=> CoA + Acetoacetyl-CoA (R00238, EC 2.3.1.9). Catalysed by acetyl-CoA C-acetyltransferase: I6I12_04100.
  Propanoyl-CoA => (S)-Methylmalonyl-CoA. ATP + Propanoyl-CoA + HCO3- <=> ADP + Orthophosphate + (S)-Methylmalonyl-CoA (R01859, EC 6.4.1.3). Catalysed by acetyl-CoA/propionyl-CoA/long-chain acyl-CoA carboxylase, biotin carboxylase, biotin carboxyl carrier protein: I6I12_09975, I6I12_10170; propionyl-CoA/long-chain acyl-CoA carboxylase carboxyl transferase subunit: I6I12_10130; acyl-CoA carboxylase epsilon subunit: I6I12_10135.
  Hydrogen peroxide => Oxygen. 2 Hydrogen peroxide <=> Oxygen + 2 H2O (R00009, EC 1.11.1.6). Catalysed by catalase: I6I12_11755.
  Glycine => L-Serine. 5,10-Methylenetetrahydrofolate + Glycine + H2O <=> Tetrahydrofolate + L-Serine (R00945, EC 2.1.2.1). Catalysed by glycine hydroxymethyltransferase: I6I12_08495.
  Glycine => Ammonia. Glycine + Tetrahydrofolate + NAD+ <=> 5,10-Methylenetetrahydrofolate + Ammonia + CO2 + NADH + H+ (R01221, EC 1.4.1.27). Catalysed by glycine cleavage system P protein (glycine dehydrogenase): gcvP (I6I12_04505); dihydrolipoyl dehydrogenase: lpdA (I6I12_11515); glycine cleavage system T protein (aminomethyltransferase): gcvT (I6I12_04500); glycine cleavage system H protein: gcvH (I6I12_04495).
  Formate <=> CO2. Formate + NAD+ <=> H+ + CO2 + NADH (R00519, EC 1.17.1.9). Catalysed by formate dehydrogenase major subunit: I6I12_08360, I6I12_08365; formate dehydrogenase iron-sulfur subunit: I6I12_08355.
  2-Oxoglutarate + Glyoxylate => 2-Hydroxy-3-oxoadipate. 2-Hydroxy-3-oxoadipate + CO2 <=> 2-Oxoglutarate + Glyoxylate (R00474, EC 2.2.1.5). Catalysed by multifunctional 2-oxoglutarate metabolism enzyme: I6I12_08140.
  L-Glutamate => L-Glutamine. ATP + L-Glutamate + Ammonia <=> ADP + Orthophosphate + L-Glutamine (R00253, EC 6.3.1.2). Catalysed by glutamine synthetase: I6I12_04405, glnA (I6I12_04470).
  D-Glycerate => 2-Phospho-D-glycerate. D-Glycerate + ATP <=> 2-Phospho-D-glycerate + ADP (R08572, EC 2.7.1.165). Catalysed by glycerate 2-kinase: I6I12_05035.
  N-Formylderivatives => Formate. Formamide + H2O <=> Formate + Ammonia (R00524, EC 3.5.1.49). Catalysed by formamidase: I6I12_03980.

[Compounds on the reference map, across all species]
Oxygen; CO2; Ammonia; Pyruvate; Acetyl-CoA; L-Glutamate; 2-Oxoglutarate; Hydrogen peroxide; Acetate; Oxaloacetate; Glycine; Succinate; Glyoxylate; Formate; L-Glutamine; L-Serine; Succinyl-CoA; Propanoyl-CoA; Glycerone phosphate; Butanoyl-CoA; (S)-Malate; Citrate; Glycolate; Hydroxypyruvate; 3-Phospho-D-glycerate; Oxalate; D-Glycerate; Glycolaldehyde; Isocitrate; Oxalyl-CoA; Acetoacetyl-CoA; cis-Aconitate; meso-Tartaric acid; 2-Phospho-D-glycerate; (S)-Methylmalonyl-CoA; Formyl-CoA; Crotonoyl-CoA; Pentanoyl-CoA; (R,R)-Tartaric acid; Dihydroxyfumarate; 2-Phosphoglycolate; 4-Hydroxy-2-oxoglutarate; 2-Hydroxy-3-oxopropanoate; D-Ribulose 1,5-bisphosphate; (R)-Methylmalonyl-CoA; Ethylene glycol; Mesaconate; 3-Ethylmalate; 3-Oxalomalate; 3-Propylmalate; Formyl phosphate; 2-Hydroxy-3-oxoadipate; 2-Hydroxy-3-oxosuccinate; trans-2,3-Epoxysuccinate; (R)-3-Hydroxybutanoyl-CoA; L-threo-3-Methylaspartate; L-Malyl-CoA; L-erythro-3-Methylmalyl-CoA; 2-Methylfumaryl-CoA; N-Formylderivatives; (2S)-Ethylmalonyl-CoA; (2S)-Methylsuccinyl-CoA; (2R)-Ethylmalonyl-CoA; D-Ribulose 1-phosphate

[Modules complete in this genome]
  Glycine cleavage system (M00621)

[Related pathways]
  Glycolysis / Gluconeogenesis; Citrate cycle (TCA cycle); Pentose phosphate pathway; Ascorbate and aldarate metabolism; Fatty acid degradation; Purine metabolism; Alanine, aspartate and glutamate metabolism; Glycine, serine and threonine metabolism; Pyruvate metabolism; Carbon fixation by Calvin cycle; Vitamin B6 metabolism; Nitrogen metabolism
